Organism: Bursaphelenchus xylophilus. Proteins placed by automatic annotation (unreviewed entries).

Sub-pathway: 5-amino-1-(5-phospho-D-ribosyl)imidazole from N(2)-formyl-N(1)-(5-phospho-D-ribosyl)glycinamide
Step 1 of 2: phosphoribosylformylglycinamidine synthase (EC 6.3.5.3). Genes: BXYJ_LOCUS5900 (A0A1I7RUT4)
  N(2)-formyl-N(1)-(5-phospho-beta-D-ribosyl)glycinamide + L-glutamine + ATP + H2O = 2-formamido-N(1)-(5-O-phospho-beta-D-ribosyl)acetamidine + L-glutamate + ADP + phosphate + H(+) [RHEA:17129]
Step 2 of 2: phosphoribosylformylglycinamidine cyclo-ligase (EC 6.3.3.1); phosphoribosylamine--glycine ligase (EC 6.3.4.13); phosphoribosylglycinamide formyltransferase 1 (EC 2.1.2.2). Genes: BXYJ_LOCUS14417 (A0A7I8X1F2)
  2-formamido-N(1)-(5-O-phospho-beta-D-ribosyl)acetamidine + ATP = 5-amino-1-(5-phospho-beta-D-ribosyl)imidazole + ADP + phosphate + H(+) [RHEA:23032]
  5-phospho-beta-D-ribosylamine + glycine + ATP = N(1)-(5-phospho-beta-D-ribosyl)glycinamide + ADP + phosphate + H(+) [RHEA:17453]
  N(1)-(5-phospho-beta-D-ribosyl)glycinamide + (6R)-10-formyltetrahydrofolate = N(2)-formyl-N(1)-(5-phospho-beta-D-ribosyl)glycinamide + (6S)-5,6,7,8-tetrahydrofolate + H(+) [RHEA:15053]

Sub-pathway: 5-amino-1-(5-phospho-D-ribosyl)imidazole-4-carboxamide from 5-amino-1-(5-phospho-D-ribosyl)imidazole-4-carboxylate
Step 2 of 2: adenylosuccinate lyase (EC 4.3.2.2). Genes: BXYJ_LOCUS1616 (A0A7I8XI20)
  (2S)-2-[5-amino-1-(5-phospho-beta-D-ribosyl)imidazole-4-carboxamido]succinate = 5-amino-1-(5-phospho-beta-D-ribosyl)imidazole-4-carboxamide + fumarate [RHEA:23920]
  N(6)-(1,2-dicarboxyethyl)-AMP = fumarate + AMP [RHEA:16853]

Sub-pathway: IMP from 5-formamido-1-(5-phospho-D-ribosyl)imidazole-4-carboxamide
Step 1 of 1: IMP cyclohydrolase (EC 3.5.4.10); phosphoribosylaminoimidazolecarboxamide formyltransferase (EC 2.1.2.3). Genes: BXYJ_LOCUS7965 (A0A7I8XFH1)
  IMP + H2O = 5-formamido-1-(5-phospho-D-ribosyl)imidazole-4-carboxamide [RHEA:18445]
  (6R)-10-formyltetrahydrofolate + 5-amino-1-(5-phospho-beta-D-ribosyl)imidazole-4-carboxamide = 5-formamido-1-(5-phospho-D-ribosyl)imidazole-4-carboxamide + (6S)-5,6,7,8-tetrahydrofolate [RHEA:22192]
  10-formyldihydrofolate + 5-amino-1-(5-phospho-beta-D-ribosyl)imidazole-4-carboxamide = 5-formamido-1-(5-phospho-D-ribosyl)imidazole-4-carboxamide + 7,8-dihydrofolate [RHEA:59144]

Sub-pathway: N(1)-(5-phospho-D-ribosyl)glycinamide from 5-phospho-alpha-D-ribose 1-diphosphate
Step 1 of 2: amidophosphoribosyltransferase (EC 2.4.2.14). Genes: BXYJ_LOCUS9921 (A0A1I7S524)
  5-phospho-beta-D-ribosylamine + L-glutamate + diphosphate = 5-phospho-alpha-D-ribose 1-diphosphate + L-glutamine + H2O [RHEA:14905]

Not placed at a step:
Other members. Genes: BXYJ_LOCUS10613 (A0A1I7RJ87)

Pathway: IMP biosynthesis via de novo pathway (purine metabolism) in Bursaphelenchus xylophilus.
